Organism: Jiangella alkaliphila. Proteins placed by automatic annotation (unreviewed entries).

Sub-pathway: pyridoxine 5'-phosphate from D-erythrose 4-phosphate
Step 3 of 5: phosphoserine transaminase (EC 2.6.1.52). Genes: serC (SAMN04488563_1833, A0A1H2ILZ9)
  4-(phosphooxy)-L-threonine + 2-oxoglutarate = (R)-3-hydroxy-2-oxo-4-phosphooxybutanoate + L-glutamate [RHEA:16573]
  O-phospho-L-serine + 2-oxoglutarate = 3-phosphooxypyruvate + L-glutamate [RHEA:14329]

Pathway: pyridoxine 5'-phosphate biosynthesis (cofactor biosynthesis) in Jiangella alkaliphila.
